Organism: Pseudomonas rhizosphaerae. Proteins placed by automatic annotation (unreviewed entries).

Member: glucosamine-1-phosphate N-acetyltransferase (EC 2.3.1.157); UDP-N-acetylglucosamine diphosphorylase (EC 2.7.7.23). Genes: glmU (LT40_16405, A0A089YZH1)
  alpha-D-glucosamine 1-phosphate + acetyl-CoA = N-acetyl-alpha-D-glucosamine 1-phosphate + CoA + H(+) [RHEA:13725]
  N-acetyl-alpha-D-glucosamine 1-phosphate + UTP + H(+) = UDP-N-acetyl-alpha-D-glucosamine + diphosphate [RHEA:13509]
Member: UDP-3-O-(3-hydroxymyristoyl)glucosamine N-acyltransferase (EC 2.3.1.191). Genes: lpxD (LT40_00460, A0A089ZPI8)
  a UDP-3-O-[(3R)-3-hydroxyacyl]-alpha-D-glucosamine + a (3R)-hydroxyacyl-[ACP] = a UDP-2-N,3-O-bis[(3R)-3-hydroxyacyl]-alpha-D-glucosamine + holo-[ACP] + H(+) [RHEA:53836]
Member: lipid-A-disaccharide synthase (EC 2.4.1.182). Genes: lpxB (LT40_00475, A0A089YK70)
  a lipid X + a UDP-2-N,3-O-bis[(3R)-3-hydroxyacyl]-alpha-D-glucosamine = a lipid A disaccharide + UDP + H(+) [RHEA:67828]

Pathway: LPS lipid A biosynthesis (bacterial outer membrane biogenesis) in Pseudomonas rhizosphaerae.
